Organism: Marchantia polymorpha
Source: MapMan bin assignment (MapMan store resource 538)

Genes assigned to this bin (1):
- mapoly0043s0008

MapMan bin: Protein biosynthesis > ribosome biogenesis > small ribosomal subunit (SSU) > SSU processome > pre-40S ribosomal subunit nuclear assembly > UtpA module > assembly factor (UTP10)
Identifier: 17.1.3.2.1.2.2
Parent bin: Protein biosynthesis > ribosome biogenesis > small ribosomal subunit (SSU) > SSU processome > pre-40S ribosomal subunit nuclear assembly > UtpA module
